A KEGG organism pathway
Organism: Chenopodium album (lamb's quarters)
Projected from a reference pathway through KEGG orthologs, so not all of it need apply to this organism.
Only part of this genome's gene assignments is listed here.

[Reactions]
  Dopamine => 3,4-Dihydroxyphenylacetaldehyde. Dopamine + H2O + Oxygen <=> 3,4-Dihydroxyphenylacetaldehyde + Ammonia + Hydrogen peroxide (R04300, EC 1.4.3.21). Catalysed by primary-amine oxidase: LOC145558581 (145558581), LOC145567011 (145567011), LOC145567482 (145567482), LOC145567511 (145567511), LOC145569479 (145569479), LOC145582041 (145582041), LOC145582795 (145582795), LOC145594714 (145594714), LOC145596582 (145596582), LOC145599080 (145599080), LOC145601838 (145601838), LOC145609163 (145609163), LOC145620513 (145620513), LOC145630591 (145630591), LOC145641138 (145641138).
  L-Tyrosine => 3-(4-Hydroxyphenyl)pyruvate. L-Tyrosine + 2-Oxoglutarate <=> 3-(4-Hydroxyphenyl)pyruvate + L-Glutamate (R00734, EC 2.6.1.1). Catalysed by aspartate aminotransferase, mitochondrial: LOC145559873 (145559873), LOC145587803 (145587803), LOC145620798 (145620798).

The pathway described above: Isoquinoline alkaloid biosynthesis - Chenopodium album (lamb's quarters)
KEGG pathway calb00950
Class: Metabolism > Biosynthesis of other secondary metabolites
